Protein glycosylation in Daphnia atkinsoni

Class: Protein modification. Proteins placed by automatic annotation (unreviewed entries).

Member: alpha-1,3-mannosyl-glycoprotein 2-beta-N-acetylglucosaminyltransferase (EC 2.4.1.101). Genes: EOG090X06K9 (A0A4Y7LVU0)
  N(4)-(alpha-D-Man-(1->3)-[alpha-D-Man-(1->3)-[alpha-D-Man-(1->6)]-alpha-D-Man-(1->6)]-beta-D-Man-(1->4)-beta-D-GlcNAc-(1->4)-beta-D-GlcNAc)-L-asparaginyl-[protein] (N-glucan mannose isomer 5A1,2) + UDP-N-acetyl-alpha-D-glucosamine = N(4)-{beta-D-GlcNAc-(1->2)-alpha-D-Man-(1->3)-[alpha-D-Man-(1->3)-[alpha-D-Man-(1->6)]-alpha-D-Man-(1->6)]-beta-D-Man-(1->4)-beta-D-GlcNAc-(1->4)-beta-D-GlcNAc}-L-asparaginyl-[protein] + UDP + H(+) [RHEA:11456]
Member: glycoprotein 6-alpha-L-fucosyltransferase (EC 2.4.1.68). Genes: EOG090X03KK (A0A4Y7LX26)
  N(4)-{beta-D-GlcNAc-(1->2)-alpha-D-Man-(1->3)-[beta-D-GlcNAc-(1->2)-alpha-D-Man-(1->6)]-beta-D-Man-(1->4)-beta-D-GlcNAc-(1->4)-beta-D-GlcNAc}-L-asparaginyl-[protein] + GDP-beta-L-fucose = an N(4)-{beta-D-GlcNAc-(1->2)-alpha-D-Man-(1->3)-[beta-D-GlcNAc-(1->2)-alpha-D-Man-(1->6)]-beta-D-Man-(1->4)-beta-D-GlcNAc-(1->4)-[alpha-L-Fuc-(1->6)]-beta-D-GlcNAc}-L-asparaginyl-[protein] + GDP + H(+) [RHEA:12985]
Member: UDP-N-acetylglucosamine--dolichyl-phosphate N-acetylglucosaminephosphotransferase (EC 2.7.8.15). Genes: EOG090X07N9 (A0A4Y7LVX4)
  a di-trans,poly-cis-dolichyl phosphate + UDP-N-acetyl-alpha-D-glucosamine = an N-acetyl-alpha-D-glucosaminyl-diphospho-di-trans,poly-cis-dolichol + UMP [RHEA:13289]
Member: dolichyl-phosphate beta-D-mannosyltransferase (EC 2.4.1.83). Genes: EOG090X0B9X (A0A4Y7LW49)
  a di-trans,poly-cis-dolichyl phosphate + GDP-alpha-D-mannose = a di-trans,poly-cis-dolichyl beta-D-mannosyl phosphate + GDP [RHEA:21184]
Member: GDP-Man:Man2GlcNAc2-PP-dolichol alpha-1,6-mannosyltransferase (EC 2.4.1.257); GDP-Man:Man1GlcNAc2-PP-dolichol alpha-1,3-mannosyltransferase (EC 2.4.1.132). Genes: EOG090X069M (A0A4Y7LVT3)
  an alpha-D-Man-(1->3)-beta-D-Man-(1->4)-beta-D-GlcNAc-(1->4)-alpha-D-GlcNAc-diphospho-di-trans,poly-cis-dolichol + GDP-alpha-D-mannose = an alpha-D-Man-(1->3)-[alpha-D-Man-(1->6)]-beta-D-Man-(1->4)-beta-D-GlcNAc-(1->4)-alpha-D-GlcNAc-diphospho-di-trans,poly-cis-dolichol + GDP + H(+) [RHEA:29519]
  a beta-D-Man-(1->4)-beta-D-GlcNAc-(1->4)-alpha-D-GlcNAc-diphospho-di-trans,poly-cis-dolichol + GDP-alpha-D-mannose = an alpha-D-Man-(1->3)-beta-D-Man-(1->4)-beta-D-GlcNAc-(1->4)-alpha-D-GlcNAc-diphospho-di-trans,poly-cis-dolichol + GDP + H(+) [RHEA:29515]
Member: dolichyl-P-Man:Man7GlcNAc2-PP-dolichol alpha-1,6-mannosyltransferase (EC 2.4.1.260). Genes: EOG090X04MD (A0A4Y7M0B6)
  an alpha-D-Man-(1->2)-alpha-D-Man-(1->2)-alpha-D-Man-(1->3)-[alpha-D-Man-(1->2)-alpha-D-Man-(1->3)-alpha-D-Man-(1->6)]-beta-D-Man-(1->4)-beta-D-GlcNAc-(1->4)-alpha-D-GlcNAc-diphospho-di-trans,poly-cis-dolichol + a di-trans,poly-cis-dolichyl beta-D-mannosyl phosphate = an alpha-D-Man-(1->2)-alpha-D-Man-(1->2)-alpha-D-Man-(1->3)-[alpha-D-Man-(1->2)-alpha-D-Man-(1->3)-[alpha-D-Man-(1->6)]-alpha-D-Man-(1->6)]-beta-D-Man-(1->4)-beta-D-GlcNAc-(1->4)-alpha-D-GlcNAc-diphospho-di-trans,poly-cis-dolichol + a di-trans,poly-cis-dolichyl phosphate + H(+) [RHEA:29535]
Member: peptide-O-fucosyltransferase (EC 2.4.1.221). Genes: EOG090X02RM (A0A4Y7LYS7)
  L-seryl-[protein] + GDP-beta-L-fucose = 3-O-(alpha-L-fucosyl)-L-seryl-[protein] + GDP + H(+) [RHEA:63644]
  L-threonyl-[protein] + GDP-beta-L-fucose = 3-O-(alpha-L-fucosyl)-L-threonyl-[protein] + GDP + H(+) [RHEA:70491]
Other members. Genes: EOG090X0KAT (A0A4Y7M1L5)
